Sphingolipid metabolism - Cynoglossus semilaevis (tongue sole)
KEGG pathway csem00600
Organism: Cynoglossus semilaevis (tongue sole) (Eukaryotes > Animals > Fishes > other Teleostei)
Projected from a reference pathway through KEGG orthologs, so not all of it need apply to this organism.
Class: Metabolism > Lipid metabolism

Sphingosine biosynthesis (module M00099, complete in this genome)
1. Palmitoyl-CoA => 3-Dehydrosphinganine. Palmitoyl-CoA + L-Serine <=> 3-Dehydrosphinganine + CoA + CO2 (R01281, EC 2.3.1.50). Catalysed by serine palmitoyltransferase: sptlc2b (103380703), sptlc3 (103387336), sptlc1 (103389849).
2. 3-Dehydrosphinganine => Sphinganine. Sphinganine + NADP+ <=> 3-Dehydrosphinganine + NADPH + H+ (R02978, EC 1.1.1.102). Catalysed by 3-dehydrosphinganine reductase: kdsr (103396178).
3. Sphinganine => Dihydroceramide. Acyl-CoA + Sphinganine <=> CoA + Dihydroceramide (R06517, EC 2.3.1.291, 2.3.1.297, 2.3.1.298, 2.3.1.299). Catalysed by sphingoid base N-stearoyltransferase: cers1 (103393467); sphingoid base N-palmitoyltransferase: 103385495, cers5 (103386746), cers6 (103392228); very-long-chain ceramide synthase: cers2b (103388281); very-long-chain ceramide synthase / ultra-long-chain ceramide synthase: cers3a (103378927).
4. Dihydroceramide => N-Acylsphingosine. Dihydroceramide + 2 Ferrocytochrome b5 + Oxygen + 2 H+ <=> N-Acylsphingosine + 2 Ferricytochrome b5 + 2 H2O (R06519, EC 1.14.19.17). Catalysed by sphingolipid 4-desaturase/C4-monooxygenase: degs2 (103376871), degs1 (103387773).
5. N-Acylsphingosine => Sphingosine. N-Acylsphingosine + H2O <=> Fatty acid + Sphingosine (R01494, EC 3.5.1.23). Catalysed by alkaline ceramidase: acer2 (103383649), acer1 (103394911); acid ceramidase: asah1b (103384334); neutral ceramidase: asah2 (103382244).

Lactosylceramide biosynthesis (module M00066, complete in this genome)
1. N-Acylsphingosine => Glucosylceramide. UDP-glucose + N-Acylsphingosine <=> UDP + Glucosylceramide (R01497, EC 2.4.1.80). Catalysed by ceramide glucosyltransferase: ugcg (103390367).
2. Glucosylceramide => Lactosylceramide. Glucosylceramide + UDP-alpha-D-galactose <=> Lactosylceramide + UDP (R03354, EC 2.4.1.274). Catalysed by beta-1,4-galactosyltransferase 6: b4galt6 (103399846); beta-1,4-galactosyltransferase 5: b4galt5 (103385452).

Sphingosine degradation (module M00100, complete in this genome)
1. Sphingosine => Sphingosine 1-phosphate. Sphingosine + ATP <=> Sphingosine 1-phosphate + ADP (R01926, EC 2.7.1.91). Catalysed by sphingosine kinase: sphk1 (103383771), sphk2 (103388269), sphk1 (103393189).
2. Sphingosine 1-phosphate => Ethanolamine phosphate. Sphingosine 1-phosphate <=> Ethanolamine phosphate + Hexadecenal (R06516, EC 4.1.2.27). Catalysed by sphinganine-1-phosphate aldolase: sgpl1 (103387462).

Sulfoglycolipids biosynthesis, ceramide/1-alkyl-2-acylglycerol => sulfatide/seminolipid (module M00067, complete in this genome)
1. N-Acylsphingosine => Galactosylceramide. UDP-alpha-D-galactose + N-Acylsphingosine <=> UDP + Galactosylceramide (R01500, EC 2.4.1.47). Catalysed by ceramide galactosyltransferase: ugt8 (103383812).
2. Galactosylceramide => Sulfatide. 3'-Phosphoadenylyl sulfate + Galactosylceramide <=> Adenosine 3',5'-bisphosphate + Sulfatide (R04017, EC 2.8.2.11). Catalysed by galactosylceramide sulfotransferase: 103384136, gal3st1b (103390132), gal3st1a (103397303).
3. New starting compound: 1-Alkyl-2-acylglycerol => Galactosyl-1-alkyl-2-acylglycerol. 1-Alkyl-2-acylglycerol + UDP-alpha-D-galactose <=> Galactosyl-1-alkyl-2-acylglycerol + UDP (R10804, EC 2.4.1.47). Catalysed by ceramide galactosyltransferase: ugt8.
4. Galactosyl-1-alkyl-2-acylglycerol => Seminolipid. 3'-Phosphoadenylyl sulfate + Galactosyl-1-alkyl-2-acylglycerol <=> Adenosine 3',5'-bisphosphate + Seminolipid (R10805, EC 2.8.2.11). Catalysed by galactosylceramide sulfotransferase: 103384136, gal3st1b, gal3st1a.

Further reactions
  Dihydroceramide => Sphinganine. Dihydroceramide + H2O <=> Fatty acid + Sphinganine (R06518, EC 3.5.1.23). Catalysed by dihydroceramidase: acer3 (103394796); acid ceramidase: asah1b; neutral ceramidase: asah2.
  Sphinganine => Sphinganine 1-phosphate. ATP + Sphinganine <=> ADP + Sphinganine 1-phosphate (R02976, EC 2.7.1.91). Catalysed by sphingosine kinase: sphk1, sphk2.
  Sphinganine 1-phosphate => Ethanolamine phosphate. Sphinganine 1-phosphate <=> Ethanolamine phosphate + Hexadecanal (R02464, EC 4.1.2.27). Catalysed by sphinganine-1-phosphate aldolase: sgpl1.
  Sphinganine 1-phosphate => Sphinganine. Sphinganine 1-phosphate + H2O <=> Sphinganine + Orthophosphate (R06520, EC 3.1.3.4). Catalysed by phospholipid phosphatase: plpp3 (103376653), plpp2 (103379974), plpp1 (103390415), ppap2d (103392730), 103396194, 103397653, plpp2b (103398175); sphingosine-1-phosphate phosphatase 1: 103380814, sgpp1 (103382704); sphingosine-1-phosphate phosphotase 2: sgpp2 (103377830).
  Phytoceramide => Phytosphingosine. Phytoceramide + H2O <=> Fatty acid + Phytosphingosine (R06528, EC 3.5.1.23). Catalysed by acid ceramidase: asah1b; neutral ceramidase: asah2.
  N-Acylsphingosine => Ceramide 1-phosphate. ATP + N-Acylsphingosine <=> ADP + Ceramide 1-phosphate (R01495, EC 2.7.1.138). Catalysed by ceramide kinase: cerk (103382938), 103384587.
  Ceramide 1-phosphate => N-Acylsphingosine. Ceramide 1-phosphate + H2O <=> N-Acylsphingosine + Orthophosphate (R06522, EC 3.1.3.4). Catalysed by phospholipid phosphatase: plpp3, plpp2, plpp1, ppap2d, 103396194, 103397653, plpp2b; sphingosine-1-phosphate phosphatase 1: 103380814, sgpp1; sphingosine-1-phosphate phosphotase 2: sgpp2.
  Galactosylceramide => N-Acylsphingosine. Galactosylceramide + H2O <=> D-Galactose + N-Acylsphingosine (R03617, EC 3.2.1.46). Catalysed by galactosylceramidase: galcb (103384287).
  Sphingomyelin => N-Acylsphingosine. Sphingomyelin + H2O <=> N-Acylsphingosine + Choline phosphate (R02541, EC 3.1.4.12). Catalysed by sphingomyelin phosphodiesterase: smpd1 (103395089); sphingomyelin phosphodiesterase 2: smpd2b (103386543); sphingomyelin phosphodiesterase 3: smpd3 (103379928), smpd5 (103388365); sphingomyelin phosphodiesterase 4: smpd4 (103386848); ectonucleotide pyrophosphatase/phosphodiesterase family member 7: 103388124, 103392532.
  N-Acylsphingosine <=> Sphingomyelin. N-Acylsphingosine + Phosphatidylcholine <=> Sphingomyelin + 1,2-Diacyl-sn-glycerol (R08969, EC 2.7.8.27). Catalysed by sphingomyelin synthase / ceramide phosphoethanolamine synthase / phosphatidylethanolamine phospholipase C: sgms2a (103383517), sgms1 (103387683), sgms2b (103389486).
  N-Acylsphingosine => Ceramide phosphoethanolamine. Phosphatidylethanolamine + N-Acylsphingosine <=> Ceramide phosphoethanolamine + 1,2-Diacyl-sn-glycerol (R13541, EC 2.7.8.48). Catalysed by sphingomyelin synthase / ceramide phosphoethanolamine synthase / phosphatidylethanolamine phospholipase C: sgms2a, sgms1, sgms2b; ceramide phosphoethanolamine synthase / phosphatidylethanolamine phospholipase C: samd8b (103381507), 103387408.
  Digalactosylceramide => Galactosylceramide. Digalactosylceramide + H2O <=> Galactosylceramide + D-Galactose (R04019, EC 3.2.1.22). Catalysed by alpha-galactosidase: gla (103390516).
  Sulfatide => Galactosylceramide. Sulfatide + H2O <=> Galactosylceramide + Sulfate (R04856, EC 3.1.6.8). Catalysed by arylsulfatase A: arsa (103380133).
  Digalactosylceramide => Digalactosylceramide sulfate. 3'-Phosphoadenylyl sulfate + Digalactosylceramide <=> Adenosine 3',5'-bisphosphate + Digalactosylceramide sulfate (R05105, EC 2.8.2.11). Catalysed by galactosylceramide sulfotransferase: 103384136, gal3st1b, gal3st1a.
  Sphingosine => N-Acylsphingosine. Acyl-CoA + Sphingosine <=> CoA + N-Acylsphingosine (R01496, EC 2.3.1.291, 2.3.1.297, 2.3.1.298, 2.3.1.299). Catalysed by sphingoid base N-stearoyltransferase: cers1; sphingoid base N-palmitoyltransferase: 103385495, cers5, cers6; very-long-chain ceramide synthase: cers2b; very-long-chain ceramide synthase / ultra-long-chain ceramide synthase: cers3a.
  Sphingosine => Psychosine. UDP-alpha-D-galactose + Sphingosine <=> UDP + Psychosine (R01928, EC 2.4.1.47). Catalysed by ceramide galactosyltransferase: ugt8.
  Psychosine => Sphingosine. Psychosine + H2O <=> D-Galactose + Sphingosine (R13179, EC 3.2.1.46). Catalysed by galactosylceramidase: galcb.
  Glucosylceramide => N-Acylsphingosine. Glucosylceramide + H2O <=> D-Glucose + N-Acylsphingosine (R01498, EC 3.2.1.45). Catalysed by glucosylceramidase: gba1 (103388255); non-lysosomal glucosylceramidase: gba2 (103388496).
  Lactosylceramide => Glucosylceramide. Lactosylceramide + H2O <=> Glucosylceramide + D-Galactose (R03355, EC 3.2.1.23). Catalysed by beta-galactosidase: glb1 (103383516).
  Lactosylceramide => Lactosylceramide sulfate. 3'-Phosphoadenylyl sulfate + Lactosylceramide <=> Adenosine 3',5'-bisphosphate + Lactosylceramide sulfate (R12960, EC 2.8.2.11). Catalysed by galactosylceramide sulfotransferase: 103384136, gal3st1b, gal3st1a.
  Lactosylceramide sulfate => Lactosylceramide. Lactosylceramide sulfate + H2O <=> Lactosylceramide + Sulfate (R12961, EC 3.1.6.8). Catalysed by arylsulfatase A: arsa.
  Lactosylceramide sulfate => Gangliotriaosylceramide-II3 sulfate. UDP-N-acetyl-D-galactosamine + Lactosylceramide sulfate <=> UDP + Gangliotriaosylceramide-II3 sulfate (R12962, EC 2.4.1.92). Catalysed by (N-Acetylneuraminyl)-galactosylglucosylceramide N-acetylgalactosaminyltransferase: b4galnt1a (103385079), b4galnt1b (103385954).
  Gangliotriaosylceramide-II3 sulfate => Lactosylceramide sulfate. Gangliotriaosylceramide-II3 sulfate + H2O <=> Lactosylceramide sulfate + N-Acetyl-D-galactosamine (R12963, EC 3.2.1.52). Catalysed by hexosaminidase: hexb (103390001).
  Sphingosine 1-phosphate => Sphingosine. Sphingosine 1-phosphate + H2O <=> Sphingosine + Orthophosphate (R06521, EC 3.1.3.4). Catalysed by phospholipid phosphatase: plpp3, plpp2, plpp1, ppap2d, 103396194, 103397653, plpp2b; sphingosine-1-phosphate phosphatase 1: 103380814, sgpp1; sphingosine-1-phosphate phosphotase 2: sgpp2.
  GM4 => Galactosylceramide. Galactosylceramide + N-Acetylneuraminate <=> GM4 + H2O (R04018, EC 3.2.1.18). Catalysed by sialidase-1: neu1 (103394063); sialidase-2/3/4: neu4 (103378481), neu3 (103395567).
  Globoside => alpha-D-Galactosyl-(1->4)-beta-D-galactosyl-(1->4)-beta-D-glucosyl-(1<->1)-ceramide. alpha-D-Galactosyl-(1->4)-beta-D-galactosyl-(1->4)-beta-D-glucosyl-(1<->1)-ceramide + N-Acetyl-D-galactosamine <=> Globoside + H2O (R04184, EC 3.2.1.52). Catalysed by hexosaminidase: hexb.
  alpha-D-Galactosyl-(1->4)-beta-D-galactosyl-(1->4)-beta-D-glucosyl-(1<->1)-ceramide => Lactosylceramide. alpha-D-Galactosyl-(1->4)-beta-D-galactosyl-(1->4)-beta-D-glucosyl-(1<->1)-ceramide + H2O <=> D-Galactose + Lactosylceramide (R03618, EC 3.2.1.22). Catalysed by alpha-galactosidase: gla.
  D-Galactosyl-N-acetyl-D-galactosaminyl-(N-acetylneuraminyl)-D-galactosyl-D-glucosylceramide => N-Acetyl-D-galactosaminyl-(N-acetylneuraminyl)-D-galactosyl-D-glucosylceramide. D-Galactosyl-N-acetyl-D-galactosaminyl-(N-acetylneuraminyl)-D-galactosyl-D-glucosylceramide + H2O <=> N-Acetyl-D-galactosaminyl-(N-acetylneuraminyl)-D-galactosyl-D-glucosylceramide + D-Galactose (R04633, EC 3.2.1.23). Catalysed by beta-galactosidase: glb1.
  N-Acetyl-D-galactosaminyl-(N-acetylneuraminyl)-D-galactosyl-D-glucosylceramide => GM3. N-Acetyl-D-galactosaminyl-(N-acetylneuraminyl)-D-galactosyl-D-glucosylceramide + H2O <=> GM3 + N-Acetyl-D-galactosamine (R04586, EC 3.2.1.52). Catalysed by hexosaminidase: hexb.
  GM3 => Lactosylceramide. Lactosylceramide + N-Acetylneuraminate <=> GM3 + H2O (R03491, EC 3.2.1.18). Catalysed by sialidase-1: neu1; sialidase-2/3/4: neu4, neu3.
  GA1 => GA2. GA1 + H2O <=> GA2 + D-Galactose (R05112, EC 3.2.1.23). Catalysed by beta-galactosidase: glb1.
  GA2 => Lactosylceramide. GA2 + H2O <=> Lactosylceramide + N-Acetyl-D-galactosamine (R03492, EC 3.2.1.52). Catalysed by hexosaminidase: hexb.
  D-Glucosylsphingosine => Sphingosine. D-Glucosylsphingosine + H2O <=> D-Glucose + Sphingosine (R13178, EC 3.2.1.45). Catalysed by glucosylceramidase: gba1; non-lysosomal glucosylceramidase: gba2.

Other genes on the map
  psap (103387583): prosaposin isoform X1 [K12382]
  sftpba (103390483): prosaposin-like [K12382]
  gm2a (103379481): ganglioside GM2 activator [K12383]

Modules complete in this genome
  Lactosylceramide biosynthesis (M00066)
  Sphingosine biosynthesis (M00099)
  Sphingosine degradation (M00100)
  Sulfoglycolipids biosynthesis, ceramide/1-alkyl-2-acylglycerol => sulfatide/seminolipid (M00067)
  Ceramide biosynthesis (M00094)
